Streptomycin biosynthesis - Streptomyces coeruleorubidus
KEGG pathway scoe00521
Organism: Streptomyces coeruleorubidus (Prokaryotes > Bacteria > Actinomycetota > Streptomyces)
Projected from a reference pathway through KEGG orthologs, so not all of it need apply to this organism.
Class: Metabolism > Biosynthesis of other secondary metabolites

dTDP-L-Rha biosynthesis, Glc-1P => dTDP-L-Rha (module M00793, complete in this genome)
Step 1: D-Glucose 1-phosphate => dTDP-glucose. dTTP + D-Glucose 1-phosphate <=> Diphosphate + dTDP-glucose (R02328, EC 2.7.7.24). Catalysed by glucose-1-phosphate thymidylyltransferase: CP976_33045, CP976_39290.
Step 2: dTDP-glucose => dTDP-4-oxo-6-deoxy-D-glucose. dTDP-glucose <=> dTDP-4-oxo-6-deoxy-D-glucose + H2O (R06513, EC 4.2.1.46). Catalysed by dTDP-glucose 4,6-dehydratase: rfbB (CP976_33040), CP976_34405, rfbB (CP976_39295), CP976_40785.
Step 3: dTDP-4-oxo-6-deoxy-D-glucose <=> dTDP-4-dehydro-beta-L-rhamnose (R06514, EC 5.1.3.13). Catalysed by dTDP-4-dehydrorhamnose 3,5-epimerase: rfbC (CP976_05665), rfbC (CP976_39310).
Step 4: dTDP-4-dehydro-beta-L-rhamnose => dTDP-L-rhamnose. dTDP-L-rhamnose + NADP+ <=> dTDP-4-dehydro-beta-L-rhamnose + NADPH + H+ (R02777, EC 1.1.1.133). Catalysed by dTDP-4-dehydrorhamnose reductase: rfbD (CP976_39300).

Further reactions
  D-Glucose 1-phosphate <=> D-Glucose 6-phosphate (R08639, EC 5.4.2.2). Catalysed by phosphoglucomutase: CP976_41075.
  D-Glucose 6-phosphate <=> 1D-myo-Inositol 3-phosphate (R07324, EC 5.5.1.4). Catalysed by myo-inositol-1-phosphate synthase: CP976_21920, CP976_36205.
  1D-myo-Inositol 3-phosphate => myo-Inositol. 1D-myo-Inositol 3-phosphate + H2O <=> myo-Inositol + Orthophosphate (R01187, EC 3.1.3.25). Catalysed by myo-inositol-1(or 4)-monophosphatase: CP976_32105, CP976_41530.
  myo-Inositol => 2,4,6/3,5-Pentahydroxycyclohexanone. myo-Inositol + NAD+ <=> 2,4,6/3,5-Pentahydroxycyclohexanone + NADH + H+ (R01183, EC 1.1.1.18). Catalysed by myo-inositol 2-dehydrogenase / D-chiro-inositol 1-dehydrogenase: CP976_34900, CP976_37470, CP976_37480, CP976_39670.
  D-Glucose => D-Glucose 6-phosphate. ATP + D-Glucose <=> ADP + D-Glucose 6-phosphate (R00299, EC 2.7.1.2). Catalysed by glucokinase: CP976_05060, CP976_12285, CP976_20045, CP976_34910.

Modules complete in this genome
  dTDP-L-Rha biosynthesis, Glc-1P => dTDP-L-Rha (M00793)
